AGORA2 Vitreoscilla massiliensis CSUR P2036: Pyrimidine synthesis
Organism: Vitreoscilla massiliensis CSUR P2036
8 reactions and 9 genes.

reaction | equation | compartment | EC | gene rule | PMID
Carbamoyl-Phosphate Synthase (Glutamine-Hydrolysing) | 2 ATP + L-glutamine + H2O + Bicarbonate => 2 ADP + Carbamoyl phosphate + L-glutamate + 2 H+ + phosphate | cytosol | 6.3.5.5 | BN3003_RS02140 and BN3003_RS02155 | -
aspartate carbamoyltransferase | L-aspartate + Carbamoyl phosphate => N-Carbamoyl-L-aspartate + H+ + phosphate | cytosol | 2.1.3.2 | BN3003_RS02790 or BN3003_RS02795 | -
Dihydroorotase | (S)-dihydroorotate + H2O <=> N-Carbamoyl-L-aspartate + H+ | cytosol | 3.5.2.3 | BN3003_RS06285 | -
CTP Synthase (Glutamine) | ATP + L-glutamine + H2O + UTP => ADP + CTP + L-glutamate + 2 H+ + phosphate | cytosol | 6.3.4.2 | BN3003_RS06215 | -
dihydoorotic acid dehydrogenase (quinone8) | (S)-dihydroorotate + Ubiquinone-8 => Orotate + Ubiquinol-8 | cytosol | 1.3.5.2 | BN3003_RS01455 | -
Orotidine-5-phosphate pyrophosphate phosphoribosyltransferase | Orotate + 5-Phospho-alpha-D-ribose 1-diphosphate => Orotidine 5-phosphate + Diphosphate | cytosol | 2.4.2.10 | BN3003_RS12530 | -
Orotidine-5-Phosphate Decarboxylase | H+ + Orotidine 5-phosphate => CO2 + UMP | cytosol | 4.1.1.23 | BN3003_RS12105 | -
dihydroorotic acid (menaquinone-8) | (S)-dihydroorotate + Menaquinone 8 => Menaquinol 8 + Orotate | cytosol | 1.3.5.2 | BN3003_RS01455 | -